Purine nucleoside salvage in Oscillibacter hominis

Class: Purine metabolism. Proteins placed by automatic annotation (unreviewed entries).

Member: purine-nucleoside phosphorylase (EC 2.4.2.1). Genes: H8790_13020 (A0A7G9B461)
  a purine 2'-deoxy-D-ribonucleoside + phosphate = a purine nucleobase + 2-deoxy-alpha-D-ribose 1-phosphate [RHEA:36431]
